1,4-dihydroxy-2-naphthoate biosynthesis in Corynebacterium epidermidicanis

Class: Quinol/quinone metabolism. Proteins placed by automatic annotation (unreviewed entries).

Sub-pathway: 1,4-dihydroxy-2-naphthoate from chorismate
Step 2 of 7: 2-succinyl-5-enolpyruvyl-6-hydroxy-3-cyclohexene-1-carboxylic-acid synthase (EC 2.2.1.9). Genes: menD (CEPID_01765, A0A0G3GRS8)
  isochorismate + 2-oxoglutarate + H(+) = 5-enolpyruvoyl-6-hydroxy-2-succinyl-cyclohex-3-ene-1-carboxylate + CO2 [RHEA:25593]
Step 4 of 7: o-succinylbenzoate synthase (EC 4.2.1.113). Genes: menC (CEPID_01760, A0A0G3GTT8)
  (1R,6R)-6-hydroxy-2-succinyl-cyclohexa-2,4-diene-1-carboxylate = 2-succinylbenzoate + H2O [RHEA:10196]
Step 6 of 7: 1,4-dihydroxy-2-naphthoyl-CoA synthase (EC 4.1.3.36). Genes: menB (CEPID_01750, A0A0G3GNW3)
  2-succinylbenzoyl-CoA + H(+) = 1,4-dihydroxy-2-naphthoyl-CoA + H2O [RHEA:26562]
